A KEGG organism pathway
Organism: Shewanella carassii (Prokaryotes > Bacteria > other Gammaproteobacteria > Shewanella)
Projected from a reference pathway through KEGG orthologs, so not all of it need apply to this organism.
Only part of this genome's gene assignments is listed here.

[Reactions]
- L-Tyrosine => L-Tyrosyl-tRNA(Tyr). ATP + L-Tyrosine + tRNA(Tyr) <=> AMP + Diphosphate + L-Tyrosyl-tRNA(Tyr) (R02918, EC 6.1.1.1). Catalysed by tyrosyl-tRNA synthetase: tyrS (TUM17387_11010).
- L-Alanine => L-Alanyl-tRNA. ATP + L-Alanine + tRNA(Ala) <=> AMP + Diphosphate + L-Alanyl-tRNA (R03038, EC 6.1.1.7). Catalysed by alanyl-tRNA synthetase: alaS (TUM17387_12540).
- L-Arginine => L-Arginyl-tRNA(Arg). ATP + L-Arginine + tRNA(Arg) <=> AMP + Diphosphate + L-Arginyl-tRNA(Arg) (R03646, EC 6.1.1.19). Catalysed by arginyl-tRNA synthetase: argS (TUM17387_04080).
- L-Asparagine => L-Asparaginyl-tRNA(Asn). ATP + L-Asparagine + tRNA(Asn) <=> AMP + Diphosphate + L-Asparaginyl-tRNA(Asn) (R03648, EC 6.1.1.22). Catalysed by asparaginyl-tRNA synthetase: asnS (TUM17387_20920).
- L-Cysteine => L-Cysteinyl-tRNA(Cys). ATP + L-Cysteine + tRNA(Cys) <=> AMP + Diphosphate + L-Cysteinyl-tRNA(Cys) (R03650, EC 6.1.1.16). Catalysed by cysteinyl-tRNA synthetase: cysS (TUM17387_25120).
- L-Glutamine => Glutaminyl-tRNA. ATP + L-Glutamine + tRNA(Gln) <=> AMP + Diphosphate + Glutaminyl-tRNA (R03652, EC 6.1.1.18). Catalysed by glutaminyl-tRNA synthetase: glnS (TUM17387_25170).
- Glycine => Glycyl-tRNA(Gly). ATP + Glycine + tRNA(Gly) <=> AMP + Diphosphate + Glycyl-tRNA(Gly) (R03654, EC 6.1.1.14). Catalysed by glycyl-tRNA synthetase alpha chain: glyQ (TUM17387_00070); glycyl-tRNA synthetase beta chain: glyS (TUM17387_00060).
- L-Histidine => L-Histidyl-tRNA(His). ATP + L-Histidine + tRNA(His) <=> AMP + Diphosphate + L-Histidyl-tRNA(His) (R03655, EC 6.1.1.21). Catalysed by histidyl-tRNA synthetase: hisS (TUM17387_26140).
- L-Isoleucine => L-Isoleucyl-tRNA(Ile). ATP + L-Isoleucine + tRNA(Ile) <=> AMP + Diphosphate + L-Isoleucyl-tRNA(Ile) (R03656, EC 6.1.1.5). Catalysed by isoleucyl-tRNA synthetase: ileS (TUM17387_11780).
- L-Leucine => L-Leucyl-tRNA. ATP + L-Leucine + tRNA(Leu) <=> AMP + Diphosphate + L-Leucyl-tRNA (R03657, EC 6.1.1.4). Catalysed by leucyl-tRNA synthetase: leuS (TUM17387_09860).
- L-Lysine => L-Lysyl-tRNA. ATP + L-Lysine + tRNA(Lys) <=> AMP + Diphosphate + L-Lysyl-tRNA (R03658, EC 6.1.1.6). Catalysed by lysyl-tRNA synthetase, class II: lysS (TUM17387_07900).
- L-Methionine => L-Methionyl-tRNA. ATP + L-Methionine + tRNA(Met) <=> AMP + Diphosphate + L-Methionyl-tRNA (R03659, EC 6.1.1.10). Catalysed by methionyl-tRNA synthetase: metG (TUM17387_17800).
- L-Methionyl-tRNA + 10-Formyltetrahydrofolate <=> Tetrahydrofolate + N-Formylmethionyl-tRNA (R03940, EC 2.1.2.9). Catalysed by methionyl-tRNA formyltransferase: fmt (TUM17387_00250).
- L-Phenylalanine => L-Phenylalanyl-tRNA(Phe). ATP + L-Phenylalanine + tRNA(Phe) <=> AMP + Diphosphate + L-Phenylalanyl-tRNA(Phe) (R03660, EC 6.1.1.20). Catalysed by phenylalanyl-tRNA synthetase alpha chain: pheS (TUM17387_21890); phenylalanyl-tRNA synthetase beta chain: pheT (TUM17387_21880).
- L-Proline => L-Prolyl-tRNA(Pro). ATP + L-Proline + tRNA(Pro) <=> AMP + Diphosphate + L-Prolyl-tRNA(Pro) (R03661, EC 6.1.1.15). Catalysed by prolyl-tRNA synthetase: proS (TUM17387_13120).
- L-Serine => L-Seryl-tRNA(Ser). ATP + L-Serine + tRNA(Ser) <=> AMP + Diphosphate + L-Seryl-tRNA(Ser) (R03662, EC 6.1.1.11). Catalysed by seryl-tRNA synthetase: serS (TUM17387_20200).
- L-Threonine => L-Threonyl-tRNA(Thr). ATP + L-Threonine + tRNA(Thr) <=> AMP + Diphosphate + L-Threonyl-tRNA(Thr) (R03663, EC 6.1.1.3). Catalysed by threonyl-tRNA synthetase: thrS (TUM17387_20320).
- L-Tryptophan => L-Tryptophanyl-tRNA(Trp). ATP + L-Tryptophan + tRNA(Trp) <=> AMP + Diphosphate + L-Tryptophanyl-tRNA(Trp) (R03664, EC 6.1.1.2). Catalysed by tryptophanyl-tRNA synthetase: trpS (TUM17387_02580), trpS-1 (TUM17387_30860).
- L-Valine => L-Valyl-tRNA(Val). ATP + L-Valine + tRNA(Val) <=> AMP + Diphosphate + L-Valyl-tRNA(Val) (R03665, EC 6.1.1.9). Catalysed by valyl-tRNA synthetase: valS (TUM17387_09530).
- L-Aspartate => L-Aspartyl-tRNA(Asp). tRNA(Asp) + L-Aspartate + ATP <=> L-Aspartyl-tRNA(Asp) + Diphosphate + AMP (R05577, EC 6.1.1.12). Catalysed by aspartyl-tRNA synthetase: aspS (TUM17387_20750).
- L-Glutamate => L-Glutamyl-tRNA(Glu). tRNA(Glu) + L-Glutamate + ATP <=> L-Glutamyl-tRNA(Glu) + Diphosphate + AMP (R05578, EC 6.1.1.17). Catalysed by glutamyl-tRNA synthetase: gltX (TUM17387_26570).
- L-Serine => L-Seryl-tRNA(Sec). ATP + L-Serine + tRNA(Sec) <=> AMP + Diphosphate + L-Seryl-tRNA(Sec) (R08218, EC 6.1.1.11). Catalysed by seryl-tRNA synthetase: serS.
- L-Seryl-tRNA(Sec) => L-Selenocysteinyl-tRNA(Sec). L-Seryl-tRNA(Sec) + Selenophosphoric acid <=> L-Selenocysteinyl-tRNA(Sec) + Orthophosphate (R08219, EC 2.9.1.1). Catalysed by L-seryl-tRNA(Ser) seleniumtransferase: selA (TUM17387_33310).

[Other genes on the map]
- TUM17387_t00440: tRNA-Asn [K14220]
- TUM17387_t00570: tRNA-Asp [K14221]
- TUM17387_t00580: tRNA-Asp [K14221]
- TUM17387_t00980: tRNA-His [K14226]
- TUM17387_t00870: tRNA-Phe [K14231]
- TUM17387_t00660: tRNA-Pro [K14232]
- TUM17387_t00970: tRNA-Pro [K14232]

Name of this pathway: Aminoacyl-tRNA biosynthesis - Shewanella carassii
KEGG pathway scaa00970
Class: Genetic Information Processing > Translation
